FMN biosynthesis in Komagataeibacter rhaeticus

Class: Cofactor biosynthesis. Proteins placed by automatic annotation (unreviewed entries).

Sub-pathway: FMN from riboflavin (ATP route)
Step 1 of 1: riboflavin kinase (EC 2.7.1.26); FAD synthase (EC 2.7.7.2). Genes: GWK63_12225 (A0A181CDA4)
  riboflavin + ATP = FMN + ADP + H(+) [RHEA:14357]
  FMN + ATP + H(+) = FAD + diphosphate [RHEA:17237]
